Chorismate Biosynthesis (SMP0121291, PW122599)

Organism: Pseudomonas aeruginosa
Category: Metabolite Pathway / Metabolic
Propagated by homology from SMP0000836

Summary
Chorismate is an intermediate in tyrosine, phenylalanine and tryptophan synthesis and a precursor for folic acid, ubiquinone, enterochelin and menaquinone. Three enzymes catalyze the first step in chorismate biosynthesis. Synthesis may be reduced by feedback inhibition of tyrosine, phenylalanine and tryptophan to the enzymes. The biosynthesis of chorismate starts with D-Erythrose-4-phosphate getting transformed into 3-deoxy-D-arabino-heptulosonate-7-phosphate through a phospho-2-dehydro-3-deoxyheptonate aldolase. This is followed by a 3-dehydroquinate synthase converting the 3-deoxy-D-arabino-heptulosonate-7-phosphate into a 3-dehydroquinate which in turn is conveted to 3-dehydroshikimate through a 3-dehydroquinate dehydratase. At this point 3-dehydroshikimate can be turned into Shikimic acid through 2 different reactions involving Quinate/shikimate dehydrogenase and shikimate dehydrogenase 2. Shikimic acid is phosphorylated by Shikimate kinase 2 into shikimate 3-phosphate. Shikimate 3- phophate and a phosphoenolpyruvic acid are then joined through a 3-phosphoshikimate 1-carboxyvinyltransferase to produce a 5-enoylpyruvyl-shikimate 3-phosphate while releasing a phosphate. This in turn produces our final product Chorismate through a chorismate synthase.

Reactions and transport
1. Quinate + NADP <=> 3-Dehydroquinate + Hydrogen Ion + NADPH; enzyme: shikimate dehydrogenase / quinate dehydrogenase
2. 3-Dehydroquinate => Water + 3-dehydroshikimate; enzyme: 3-dehydroquinate dehydratase; EC 4.2.1.10
3. Hydrogen Ion + 3-dehydroshikimate + NADPH => Shikimic acid + NADP; enzyme: Shikimate dehydrogenase (NADP(+)) (aroE), shikimate dehydrogenase / quinate dehydrogenase; EC 1.1.1.282; in Cytosol
4. Shikimic acid + Adenosine triphosphate => Adenosine diphosphate + Hydrogen Ion + shikimate 3-phosphate; enzyme: Shikimate kinase (aroK); EC 2.7.1.71
5. shikimate 3-phosphate + Phosphoenolpyruvic acid => 5-enolpyruvyl-shikimate 3-phosphate + Phosphate; EC 2.5.1.19
6. 5-enolpyruvyl-shikimate 3-phosphate => Phosphate + Chorismate; enzyme: chorismate synthase (aroC); EC 4.2.3.5
7. Hydrogen Ion + 3-dehydroshikimate + NADPH => Shikimic acid + NADP; enzyme: shikimate dehydrogenase / quinate dehydrogenase; EC 1.1.1.282; in Cytosol
8. Water + D-Erythrose 4-phosphate + Phosphoenolpyruvic acid => 3-deoxy-D-arabino-heptulosonate-7-phosphate + Phosphate; enzyme: 2-dehydro-3-deoxyphosphoheptonate aldolase; EC 2.5.1.54
9. 3-deoxy-D-arabino-heptulosonate-7-phosphate => 3-Dehydroquinate + Phosphate; enzyme: 3-dehydroquinate synthase (aroB); EC 4.2.3.4

Linked pathways
Pentose Phosphate (SMP0000912) via D-Erythrose 4-phosphate; Folate Biosynthesis (SMP0000925) via Chorismate; Biosynthesis of Siderophore Group Nonribosomal Peptides (SMP0000783) via Chorismate

Proteins
3-dehydroquinate synthase (aroB, B7V3D1); Shikimate kinase (aroK, B7V3D2); Chorismate synthase (aroC, A6V7B0); Shikimate dehydrogenase (NADP(+)) (aroE, A6UX87)

Metabolites
3-Dehydroquinate; 3-dehydroshikimate; 3-deoxy-D-arabino-heptulosonate-7-phosphate; 5-enolpyruvyl-shikimate 3-phosphate; Adenosine diphosphate; Adenosine triphosphate; Chorismate; D-Erythrose 4-phosphate; Hydrogen Ion; NADP; NADPH; Phosphate; Phosphoenolpyruvic acid; Quinate; Shikimic acid; Water; shikimate 3-phosphate

References
PMID 28767643, PMID 10984043